Glyma.10G180800 targets (part 3 of 3)
Glycine max, PlantRegMap

Method: promoter scan with the factor's binding motif, no further support

Genes with the motif in their promoter, continued:
Glyma.08G088800, Glyma.08G335700, Glyma.08G292100, Glyma.03G174400, Glyma.17G199400, Glyma.12G021900, Glyma.19G197100, Glyma.03G116400, Glyma.07G197000, Glyma.13G177600, Glyma.15G009700, Glyma.17G057000, Glyma.17G034400, Glyma.06G017800, Glyma.01G056900, Glyma.09G168300, Glyma.03G131300, Glyma.09G083200, Glyma.02G137000, Glyma.03G114600, Glyma.15G227500, Glyma.17G203000, Glyma.13G215300, Glyma.13G094800, Glyma.05G072800,
Glyma.08G182500, Glyma.11G036700, Glyma.12G094600, Glyma.06G166000, Glyma.16G056400, Glyma.12G160600, Glyma.10G120400, Glyma.07G064500, Glyma.18G070000, Glyma.04G074200, Glyma.13G370000, Glyma.04G200400, Glyma.02G257700, Glyma.15G093600, Glyma.20G040400, Glyma.16G073500, Glyma.07G005300, Glyma.09G234600, Glyma.19G183400, Glyma.16G002800, Glyma.20G191300, Glyma.05G151200, Glyma.02G126100, Glyma.05G035800, Glyma.05G102300,
Glyma.05G040400, Glyma.03G059100, Glyma.18G287500, Glyma.08G175300, Glyma.08G245300, Glyma.08G245200, Glyma.18G295800, Glyma.08G244800, Glyma.11G092800, Glyma.13G173300, Glyma.15G208500, Glyma.18G243200, Glyma.16G022600, Glyma.19G057000, Glyma.06G316100, Glyma.12G084400, Glyma.13G104700, Glyma.19G061300, Glyma.10G023200, Glyma.04G083700, Glyma.02G017500, Glyma.17G010100, Glyma.08G175700, Glyma.19G168700, Glyma.13G049000,
Glyma.08G059300, Glyma.02G091600, Glyma.11G248600, Glyma.02G289000, Glyma.15G106700, Glyma.20G219400, Glyma.12G119000, Glyma.05G116700, Glyma.05G056800, Glyma.08G019700, Glyma.08G048300, Glyma.19G187800, Glyma.09G036500, Glyma.20G236200, Glyma.02G151700, Glyma.06G210600, Glyma.05G153700, Glyma.10G020100, Glyma.07G232900, Glyma.17G251700, Glyma.09G226300, Glyma.07G178200, Glyma.17G105300, Glyma.09G207300, Glyma.01G233500,
Glyma.04G132200, Glyma.10G203100, Glyma.18G128900, Glyma.12G190700, Glyma.20G000100, Glyma.02G036000, Glyma.06G254900, Glyma.04G064600, Glyma.14G100200, Glyma.13G147000, Glyma.01G141500, Glyma.19G026500, Glyma.13G117200, Glyma.11G033600, Glyma.07G051500, Glyma.17G189400, Glyma.11G251700, Glyma.05G199000, Glyma.13G087600, Glyma.14G159000, Glyma.08G041800, Glyma.10G288600, Glyma.07G169500, Glyma.02G133900, Glyma.02G164800,
Glyma.03G140400, Glyma.05G157600, Glyma.17G214200, Glyma.02G083700, Glyma.07G269500, Glyma.04G168400, Glyma.20G179500, Glyma.20G248100, Glyma.16G166100, Glyma.18G256600, Glyma.14G059600, Glyma.05G022000, Glyma.17G222700, Glyma.10G057600, Glyma.01G170100, Glyma.02G264200, Glyma.13G316400, Glyma.20G241700, Glyma.18G002400, Glyma.09G128000, Glyma.14G208500, Glyma.10G185400, Glyma.04G034600, Glyma.05G041500, Glyma.04G155700,
Glyma.01G026500, Glyma.12G035700, Glyma.17G065100, Glyma.19G192900, Glyma.13G248600, Glyma.07G091300, Glyma.03G042700, Glyma.08G151500, Glyma.06G167900, Glyma.03G253600, Glyma.20G227100, Glyma.18G233200, Glyma.03G061000, Glyma.02G224100, Glyma.09G259400, Glyma.05G038400, Glyma.02G060700, Glyma.15G257400, Glyma.01G092200, Glyma.02G198900, Glyma.05G007900, Glyma.20G072500, Glyma.03G218900, Glyma.01G197800, Glyma.07G219100,
Glyma.01G092000, Glyma.12G019800, Glyma.12G091600, Glyma.16G057000, Glyma.01G203700, Glyma.19G014300, Glyma.04G093000, Glyma.15G025400, Glyma.05G088900, Glyma.11G168000, Glyma.08G041300, Glyma.20G023400, Glyma.17G061000, Glyma.08G122900, Glyma.20G128600, Glyma.03G055800, Glyma.04G020200, Glyma.05G097600, Glyma.06G004600, Glyma.14G195900, Glyma.10G251400, Glyma.02G207100, Glyma.10G292200, Glyma.17G047700, Glyma.17G049900,
Glyma.10G176500, Glyma.17G106100, Glyma.09G075200, Glyma.12G187800, Glyma.13G318200, Glyma.15G007700, Glyma.06G182100, Glyma.18G286400, Glyma.18G251900, Glyma.15G168100, Glyma.05G014900, Glyma.09G209000, Glyma.07G218100, Glyma.16G108200, Glyma.07G088300, Glyma.09G272600, Glyma.13G022000, Glyma.16G218700, Glyma.15G223600, Glyma.03G023000, Glyma.10G109900, Glyma.12G144300, Glyma.18G143300, Glyma.09G116900, Glyma.13G095000,
Glyma.20G101300, Glyma.10G208400, Glyma.16G012600, Glyma.13G051300, Glyma.02G112400, Glyma.U001700, Glyma.07G156700, Glyma.03G217100, Glyma.20G146400, Glyma.01G178600, Glyma.02G189300, Glyma.17G236100, Glyma.08G352500, Glyma.16G046300, Glyma.04G228000, Glyma.12G212000, Glyma.09G061600, Glyma.10G277400, Glyma.20G013800, Glyma.08G267000, Glyma.18G131600, Glyma.15G229000, Glyma.08G247200, Glyma.12G220600, Glyma.03G156700,
Glyma.07G258400, Glyma.04G002200, Glyma.11G010000, Glyma.15G247100, Glyma.20G004200, Glyma.04G207200, Glyma.15G189600, Glyma.10G089800, Glyma.03G157100, Glyma.03G070400, Glyma.20G032400, Glyma.06G064900, Glyma.18G253500, Glyma.04G161300, Glyma.02G217600, Glyma.14G073900, Glyma.18G144400, Glyma.13G227600, Glyma.11G026300, Glyma.03G191300, Glyma.14G176100, Glyma.06G216300, Glyma.20G015600, Glyma.08G292000, Glyma.04G154100,
Glyma.15G029800, Glyma.08G096300, Glyma.17G068600, Glyma.08G151800, Glyma.16G136200, Glyma.06G074100, Glyma.13G120300, Glyma.08G260200, Glyma.18G130600, Glyma.11G227000, Glyma.01G086900, Glyma.14G061500, Glyma.04G156200, Glyma.16G010600, Glyma.03G159600, Glyma.18G123300, Glyma.14G135000, Glyma.17G211300, Glyma.19G185900, Glyma.12G152900, Glyma.08G299900, Glyma.17G083100, Glyma.18G066100, Glyma.03G084900, Glyma.11G191800,
Glyma.02G171700, Glyma.10G040800, Glyma.15G102700, Glyma.20G189000, Glyma.15G181900, Glyma.13G153600, Glyma.02G218500, Glyma.07G181700, Glyma.17G223800, Glyma.12G149200, Glyma.07G138800, Glyma.09G264200, Glyma.12G201500, Glyma.01G071400, Glyma.02G134000, Glyma.12G224100, Glyma.10G225900, Glyma.03G241300, Glyma.10G271600, Glyma.10G286200, Glyma.04G161100, Glyma.02G200500, Glyma.02G303100, Glyma.06G054900, Glyma.13G256500,
Glyma.07G208600, Glyma.02G041800, Glyma.11G214400, Glyma.15G198600, Glyma.06G080400, Glyma.07G003500, Glyma.08G140200, Glyma.06G208500, Glyma.15G004900, Glyma.03G006600, Glyma.18G107500, Glyma.07G027000, Glyma.09G199000, Glyma.09G004600, Glyma.15G024800, Glyma.11G063500, Glyma.04G167600, Glyma.07G162900, Glyma.18G298600, Glyma.10G089300, Glyma.U020100, Glyma.06G216400, Glyma.03G010600, Glyma.12G202200, Glyma.13G119700,
Glyma.14G127900, Glyma.13G065400, Glyma.01G096600, Glyma.18G044900, Glyma.08G061100, Glyma.20G202500, Glyma.06G285000, Glyma.08G168300, Glyma.04G091400, Glyma.11G134100, Glyma.18G202100, Glyma.15G210300, Glyma.04G190000, Glyma.09G094200, Glyma.17G181900, Glyma.15G029500, Glyma.13G126000, Glyma.14G002800, Glyma.12G056800, Glyma.11G060700, Glyma.09G256800, Glyma.18G268700, Glyma.19G040700, Glyma.06G303500, Glyma.06G212500,
Glyma.20G125900, Glyma.19G053800, Glyma.20G163600, Glyma.13G044000, Glyma.09G139900, Glyma.13G136300, Glyma.13G114500, Glyma.04G090200, Glyma.07G195500, Glyma.07G084000, Glyma.10G164500, Glyma.11G183900, Glyma.08G057200, Glyma.08G001900, Glyma.20G104400, Glyma.10G088700, Glyma.07G207300, Glyma.12G184400, Glyma.14G006600, Glyma.15G204900, Glyma.14G105800, Glyma.11G020000, Glyma.18G240300, Glyma.08G219900, Glyma.08G067900,
Glyma.10G048400, Glyma.20G044600, Glyma.13G108100, Glyma.14G174800, Glyma.19G023000, Glyma.13G115400, Glyma.12G034000, Glyma.20G018700, Glyma.02G060100, Glyma.13G187500, Glyma.19G073600, Glyma.13G150400, Glyma.13G268800, Glyma.07G047600, Glyma.11G193200, Glyma.20G130500, Glyma.11G013400, Glyma.15G136300, Glyma.14G047600, Glyma.U018300, Glyma.17G258300, Glyma.05G068200, Glyma.05G231900, Glyma.08G345300, Glyma.08G292200,
Glyma.15G136400, Glyma.08G078500, Glyma.11G172100, Glyma.18G177600, Glyma.08G241400, Glyma.04G095700, Glyma.13G020100, Glyma.18G288400, Glyma.14G052600, Glyma.08G005200, Glyma.02G208300, Glyma.11G133000, Glyma.03G081500, Glyma.12G219600, Glyma.10G163100, Glyma.07G123200, Glyma.15G275200, Glyma.06G151100, Glyma.17G059300, Glyma.03G238200, Glyma.01G096500, Glyma.13G072100, Glyma.12G065300, Glyma.09G000500, Glyma.20G058300,
Glyma.20G205600, Glyma.11G132800, Glyma.02G231300, Glyma.14G048400, Glyma.15G050000, Glyma.09G078700, Glyma.13G271700, Glyma.11G101300, Glyma.08G160100, Glyma.01G000300, Glyma.11G125900, Glyma.13G273500, Glyma.18G278000, Glyma.15G020700, Glyma.03G237400, Glyma.08G360300, Glyma.19G251700, Glyma.08G059600, Glyma.18G223200, Glyma.19G066700, Glyma.18G185600, Glyma.12G101700, Glyma.01G011000, Glyma.04G161900, Glyma.13G161100,
Glyma.06G250100, Glyma.03G167400, Glyma.16G194200, Glyma.15G105700, Glyma.06G172100, Glyma.09G096400, Glyma.14G104100, Glyma.13G016300, Glyma.01G245000, Glyma.06G098100, Glyma.11G242800, Glyma.02G170100, Glyma.04G004000, Glyma.11G026900, Glyma.09G028700, Glyma.01G091600, Glyma.03G083800, Glyma.20G059000, Glyma.09G158300, Glyma.16G207200, Glyma.18G090600, Glyma.19G075800, Glyma.10G132800, Glyma.02G021200, Glyma.12G131500,
Glyma.11G035800, Glyma.08G319600, Glyma.20G016100, Glyma.13G074800, Glyma.13G089500, Glyma.17G178100, Glyma.13G265800, Glyma.20G075600, Glyma.10G059200, Glyma.02G255800, Glyma.15G215900, Glyma.15G082900, Glyma.03G102100, Glyma.18G142800, Glyma.08G016100, Glyma.19G225300, Glyma.10G115600, Glyma.15G145900, Glyma.18G145100, Glyma.01G087200, Glyma.02G052100, Glyma.10G078000, Glyma.05G063100, Glyma.01G192600, Glyma.10G214400,
Glyma.14G049700, Glyma.02G079500, Glyma.02G074100, Glyma.01G209600, Glyma.07G218500, Glyma.05G180000, Glyma.07G188400, Glyma.20G100700, Glyma.02G240300, Glyma.13G195600, Glyma.19G016700, Glyma.15G218100, Glyma.05G153100, Glyma.14G014300, Glyma.19G087600, Glyma.17G091600, Glyma.07G247900, Glyma.14G098400, Glyma.02G022700, Glyma.18G129900, Glyma.03G001300, Glyma.09G193200, Glyma.08G168000, Glyma.20G067600, Glyma.09G107500,
Glyma.14G014900, Glyma.02G145200, Glyma.18G106900, Glyma.15G252000, Glyma.13G161000, Glyma.12G024900, Glyma.09G223700, Glyma.09G045500, Glyma.05G090100, Glyma.16G208100, Glyma.15G205900, Glyma.01G156600, Glyma.03G181600, Glyma.05G137700, Glyma.19G078700, Glyma.14G161000, Glyma.13G148100, Glyma.03G132400, Glyma.18G056400, Glyma.01G088600, Glyma.14G217500, Glyma.12G199000, Glyma.05G168500, Glyma.04G016200, Glyma.13G331800,
Glyma.19G243100, Glyma.07G197200, Glyma.07G059900, Glyma.05G183100, Glyma.19G104400, Glyma.08G058000, Glyma.01G181500, Glyma.06G311400, Glyma.14G189200, Glyma.18G220600, Glyma.11G213100, Glyma.06G128600, Glyma.20G229700, Glyma.19G167500, Glyma.02G204100, Glyma.12G091900, Glyma.13G140700, Glyma.17G050300, Glyma.08G199100, Glyma.14G151000, Glyma.18G286600, Glyma.04G062800, Glyma.20G241100, Glyma.10G090300, Glyma.06G100400,
Glyma.06G157000, Glyma.04G196100, Glyma.04G139200, Glyma.19G222600, Glyma.18G176400, Glyma.01G242200, Glyma.16G118700, Glyma.10G013300, Glyma.02G187800, Glyma.04G215900, Glyma.02G152600, Glyma.13G065900, Glyma.01G184500, Glyma.18G045300, Glyma.17G046300, Glyma.08G034200, Glyma.05G123800, Glyma.04G115600, Glyma.02G043900, Glyma.12G011700, Glyma.13G343500, Glyma.09G254800, Glyma.02G080200, Glyma.06G154600, Glyma.07G090100,
Glyma.01G099100, Glyma.06G011600, Glyma.13G339900, Glyma.03G044500, Glyma.08G360000, Glyma.10G216200, Glyma.18G093300, Glyma.11G103100, Glyma.19G002000, Glyma.16G109600, Glyma.16G118300, Glyma.07G132600, Glyma.15G240400, Glyma.19G107100, Glyma.08G180100, Glyma.03G124600, Glyma.11G078700, Glyma.18G214400, Glyma.04G140800, Glyma.19G099300, Glyma.02G190500, Glyma.09G020600, Glyma.16G159100, Glyma.U001200, Glyma.11G190400,
Glyma.11G254400, Glyma.11G037500, Glyma.18G296200, Glyma.13G292600, Glyma.07G268700, Glyma.19G186700, Glyma.17G203200, Glyma.12G122400, Glyma.19G058500, Glyma.07G054000, Glyma.11G169900, Glyma.18G171200, Glyma.07G165900, Glyma.20G058200, Glyma.19G012000, Glyma.04G146900, Glyma.09G075500, Glyma.13G315000, Glyma.20G032500, Glyma.03G147900, Glyma.08G177900, Glyma.14G180900, Glyma.13G009600, Glyma.09G104900, Glyma.11G005700,
Glyma.11G218000, Glyma.01G213100, Glyma.20G241600, Glyma.19G100400, Glyma.17G174400, Glyma.02G158100, Glyma.13G349600, Glyma.03G146200, Glyma.09G164600, Glyma.10G023400, Glyma.01G103900, Glyma.19G064300, Glyma.01G088100, Glyma.20G148500, Glyma.04G173200, Glyma.01G060700, Glyma.04G045000, Glyma.05G177700, Glyma.19G081900, Glyma.15G242100, Glyma.15G206300, Glyma.09G026000, Glyma.15G188700, Glyma.15G115200, Glyma.20G148000,
Glyma.10G062300, Glyma.18G157200, Glyma.11G214800, Glyma.11G010600, Glyma.12G036100, Glyma.02G160200, Glyma.19G101100, Glyma.06G118600, Glyma.09G140900, Glyma.12G203600, Glyma.02G115600, Glyma.03G122000, Glyma.01G038000, Glyma.09G115300, Glyma.06G059600, Glyma.12G178200, Glyma.15G031200, Glyma.04G132700, Glyma.01G142300, Glyma.16G126300, Glyma.04G137000, Glyma.17G026400, Glyma.03G166800, Glyma.12G035000, Glyma.08G206500,
Glyma.07G165700, Glyma.10G045400, Glyma.05G065400, Glyma.13G189800, Glyma.16G068400, Glyma.19G221000, Glyma.05G097100, Glyma.19G129200, Glyma.10G241800, Glyma.19G150100, Glyma.18G222000, Glyma.19G178000, Glyma.04G173900, Glyma.11G008200, Glyma.12G034800, Glyma.20G114100, Glyma.03G189900, Glyma.06G065000, Glyma.19G069300, Glyma.02G115300, Glyma.06G130000, Glyma.17G015500, Glyma.13G279100, Glyma.10G100900, Glyma.15G276000,
Glyma.19G239400, Glyma.17G145400, Glyma.19G037200, Glyma.16G072500, Glyma.11G231600, Glyma.09G000200, Glyma.13G333200, Glyma.17G205300, Glyma.19G122800, Glyma.19G063100, Glyma.18G274500, Glyma.20G222000, Glyma.19G091500, Glyma.16G197300, Glyma.08G090500, Glyma.10G277900, Glyma.19G241700, Glyma.06G322400, Glyma.06G183500, Glyma.15G243300, Glyma.03G028400, Glyma.19G032600, Glyma.20G249700, Glyma.08G189300, Glyma.13G188600,
Glyma.01G188400, Glyma.05G157900, Glyma.05G143700, Glyma.13G135200, Glyma.06G130900, Glyma.04G114300, Glyma.05G171100, Glyma.13G332500, Glyma.15G244500, Glyma.15G188900, Glyma.20G057000, Glyma.09G179600, Glyma.13G084900, Glyma.04G163600, Glyma.03G040100, Glyma.11G137400, Glyma.14G153900, Glyma.19G148600, Glyma.18G170400, Glyma.13G362800, Glyma.18G107100, Glyma.14G157000, Glyma.08G328400, Glyma.17G046200, Glyma.02G203200,
Glyma.18G169900, Glyma.03G249000, Glyma.01G152600, Glyma.11G227100, Glyma.20G234100, Glyma.01G110900, Glyma.16G197400, Glyma.10G122400, Glyma.01G133600, Glyma.02G180300, Glyma.03G180100, Glyma.09G273800, Glyma.20G159800, Glyma.08G322900, Glyma.01G081900, Glyma.11G112100, Glyma.07G210300, Glyma.09G096900, Glyma.02G011000, Glyma.17G133300, Glyma.15G178800, Glyma.15G259300, Glyma.04G153700, Glyma.10G062800, Glyma.09G114200,
Glyma.12G052000, Glyma.13G242300, Glyma.14G193000, Glyma.06G286800, Glyma.13G001300, Glyma.02G162400, Glyma.01G216400, Glyma.16G166300, Glyma.10G094700, Glyma.12G027200, Glyma.04G246700, Glyma.03G244200, Glyma.01G166200, Glyma.11G210100, Glyma.16G152700, Glyma.03G114200, Glyma.05G141500, Glyma.20G057700, Glyma.02G112100, Glyma.05G144900, Glyma.02G246600, Glyma.08G256900, Glyma.10G057400, Glyma.15G210600, Glyma.05G165600,
Glyma.19G120800, Glyma.11G058800, Glyma.20G166200, Glyma.15G233300, Glyma.09G031400, Glyma.09G190300, Glyma.20G239900, Glyma.07G065300, Glyma.12G229000, Glyma.07G173500, Glyma.16G126900, Glyma.05G079700, Glyma.08G238900, Glyma.09G126200, Glyma.08G252100, Glyma.13G224100, Glyma.09G038600, Glyma.14G147800, Glyma.09G123100, Glyma.14G116700, Glyma.18G223300, Glyma.18G213700, Glyma.12G237200, Glyma.03G018300, Glyma.09G241300,
Glyma.13G109800, Glyma.06G112800, Glyma.18G276700, Glyma.06G126200, Glyma.16G156300, Glyma.15G118500, Glyma.19G055800, Glyma.16G192100, Glyma.02G115700, Glyma.10G008100, Glyma.14G062600, Glyma.06G244600, Glyma.06G240200, Glyma.20G174300, Glyma.12G219500, Glyma.06G072700, Glyma.12G087600, Glyma.17G006300, Glyma.06G246500, Glyma.19G172400, Glyma.13G004100, Glyma.14G155000, Glyma.11G034200, Glyma.17G140200, Glyma.18G224700,
Glyma.04G051400, Glyma.04G074500, Glyma.03G260600, Glyma.14G195300, Glyma.08G068600, Glyma.20G245500, Glyma.16G132700, Glyma.10G113300, Glyma.03G103500, Glyma.08G298200, Glyma.01G035500, Glyma.12G067100, Glyma.06G084400, Glyma.08G154600, Glyma.12G049300, Glyma.08G332700, Glyma.07G082400, Glyma.01G212600, Glyma.08G339800, Glyma.14G176400, Glyma.15G058800, Glyma.08G154400, Glyma.02G013800, Glyma.17G061900, Glyma.08G134700,
Glyma.20G073900, Glyma.08G076700, Glyma.03G052100, Glyma.15G049900, Glyma.04G170000, Glyma.08G247800, Glyma.10G059500, Glyma.13G289800, Glyma.02G000900, Glyma.05G055100, Glyma.13G306100, Glyma.20G110900, Glyma.04G015300, Glyma.19G168100, Glyma.19G027700, Glyma.08G022900, Glyma.17G236500, Glyma.03G077300, Glyma.04G000200, Glyma.14G167700, Glyma.02G172100, Glyma.14G176300, Glyma.02G148400, Glyma.08G054400, Glyma.14G222700,
Glyma.02G166200, Glyma.09G263600, Glyma.14G058900, Glyma.14G115700, Glyma.05G215000, Glyma.08G270600, Glyma.18G221300, Glyma.17G209700, Glyma.11G002100, Glyma.09G054100, Glyma.20G104800, Glyma.04G078800, Glyma.17G240200, Glyma.05G172400, Glyma.18G200900, Glyma.03G034500, Glyma.08G328700, Glyma.03G110600, Glyma.02G281600, Glyma.18G167000, Glyma.02G306200, Glyma.18G099100, Glyma.14G133200, Glyma.15G090200, Glyma.11G182000,
Glyma.20G052200, Glyma.10G013400, Glyma.20G168400, Glyma.02G226200, Glyma.16G079900, Glyma.03G024400, Glyma.11G199900, Glyma.01G152400, Glyma.15G194800, Glyma.19G116200, Glyma.08G029800, Glyma.08G174800, Glyma.20G208100, Glyma.09G075900, Glyma.08G058800, Glyma.16G160100, Glyma.18G276800, Glyma.10G154400, Glyma.20G146200, Glyma.06G307300, Glyma.14G125600, Glyma.16G089300, Glyma.09G182000, Glyma.09G250600, Glyma.01G147000,
Glyma.13G289500, Glyma.07G077600, Glyma.18G158700, Glyma.08G249000, Glyma.09G180100, Glyma.09G007600, Glyma.17G229000, Glyma.06G054200, Glyma.18G197900, Glyma.10G206000, Glyma.11G112400, Glyma.06G057600, Glyma.19G186900, Glyma.07G176900, Glyma.01G101800, Glyma.04G010100, Glyma.17G231400, Glyma.17G158900, Glyma.11G082900, Glyma.02G232500, Glyma.11G004600, Glyma.03G255800, Glyma.07G120100, Glyma.05G167400, Glyma.13G142900,
Glyma.01G194200, Glyma.19G213000, Glyma.13G188500, Glyma.09G254200, Glyma.16G027500, Glyma.19G185200, Glyma.10G122700, Glyma.08G286000, Glyma.08G157200, Glyma.16G108600, Glyma.17G117200, Glyma.02G190700, Glyma.04G156700, Glyma.12G152300, Glyma.16G217300, Glyma.03G209800, Glyma.11G042300, Glyma.13G081400, Glyma.08G284100, Glyma.18G126800, Glyma.07G066300, Glyma.14G133900, Glyma.18G023500, Glyma.05G190700, Glyma.02G038500,
Glyma.17G118600, Glyma.12G230200, Glyma.01G052100, Glyma.12G213000, Glyma.08G309200, Glyma.03G154600, Glyma.02G174300, Glyma.02G021500, Glyma.11G122400, Glyma.17G239600, Glyma.02G259400, Glyma.06G090100, Glyma.03G165000, Glyma.02G275400, Glyma.07G016800, Glyma.11G045900, Glyma.11G074700, Glyma.17G090100, Glyma.07G238100, Glyma.05G119000, Glyma.17G261100, Glyma.03G048400, Glyma.04G043400, Glyma.06G225700, Glyma.08G056000,
Glyma.18G097100, Glyma.20G146600, Glyma.11G181400, Glyma.07G122500, Glyma.05G101900, Glyma.02G030800, Glyma.01G080200, Glyma.05G088600, Glyma.16G112300, Glyma.04G189800, Glyma.08G176300, Glyma.08G338200, Glyma.12G056900, Glyma.05G210100, Glyma.06G067200, Glyma.12G209100, Glyma.01G186200, Glyma.19G161600, Glyma.13G184700, Glyma.04G145200, Glyma.18G138800, Glyma.09G029900, Glyma.14G172600, Glyma.12G239900, Glyma.13G299300,
Glyma.11G091500, Glyma.07G211000, Glyma.19G125400, Glyma.13G103200, Glyma.14G170800, Glyma.01G082200, Glyma.07G183800, Glyma.14G184700, Glyma.20G229400, Glyma.02G116800, Glyma.01G131700, Glyma.04G190600, Glyma.20G058700, Glyma.16G095500, Glyma.16G045600, Glyma.18G036200, Glyma.02G138000, Glyma.11G010100, Glyma.15G132000, Glyma.05G089500, Glyma.15G112400, Glyma.05G133000, Glyma.18G202200, Glyma.16G182700, Glyma.11G127300,
Glyma.20G206600, Glyma.17G171200, Glyma.12G079100, Glyma.05G208500, Glyma.18G131200, Glyma.19G052000, Glyma.10G271200, Glyma.06G020100, Glyma.11G225500, Glyma.16G221500, Glyma.01G050700, Glyma.11G192400, Glyma.13G368700, Glyma.17G021900, Glyma.17G246100, Glyma.06G260000, Glyma.06G015700, Glyma.08G282100, Glyma.07G118000, Glyma.14G075900, Glyma.10G038800, Glyma.20G167700, Glyma.19G204700, Glyma.08G144200, Glyma.18G060400,
Glyma.12G077500, Glyma.07G011200, Glyma.08G296100, Glyma.13G367300, Glyma.18G056700, Glyma.20G160800, Glyma.18G115400, Glyma.18G009100, Glyma.08G208100, Glyma.17G136500, Glyma.04G106100, Glyma.11G017300, Glyma.08G312800, Glyma.14G020500, Glyma.05G129800, Glyma.13G040100, Glyma.16G178500, Glyma.20G199200, Glyma.03G069500, Glyma.02G301000, Glyma.19G095600, Glyma.12G177400, Glyma.15G097300, Glyma.18G038400, Glyma.06G316500,
Glyma.07G060000, Glyma.13G186000, Glyma.15G265700, Glyma.11G029500, Glyma.12G075500, Glyma.05G058700, Glyma.06G170200, Glyma.15G275800, Glyma.12G020600, Glyma.19G049200, Glyma.06G261600, Glyma.06G164600, Glyma.05G046800, Glyma.18G160200, Glyma.02G043800, Glyma.19G068800, Glyma.06G204500, Glyma.09G061900, Glyma.02G312100, Glyma.19G100200, Glyma.08G192300, Glyma.10G092900, Glyma.07G166600, Glyma.18G105400, Glyma.16G078300,
Glyma.13G048700, Glyma.11G012100, Glyma.09G172600, Glyma.20G064200, Glyma.14G148000, Glyma.12G210200, Glyma.02G092900, Glyma.10G078900, Glyma.06G274700, Glyma.11G074000, Glyma.12G041000, Glyma.07G057100, Glyma.07G135600, Glyma.07G231400, Glyma.15G175700, Glyma.12G041200, Glyma.01G000200, Glyma.01G156100, Glyma.13G125800, Glyma.19G139100, Glyma.08G009300, Glyma.14G088400, Glyma.03G040600, Glyma.06G277300, Glyma.09G217400,
Glyma.11G080700, Glyma.04G036000, Glyma.11G208500, Glyma.17G226900, Glyma.16G025700, Glyma.16G135700, Glyma.11G156700, Glyma.09G227100, Glyma.11G248700, Glyma.13G059900, Glyma.01G093000, Glyma.02G102100, Glyma.09G008000, Glyma.08G039400, Glyma.01G005300, Glyma.20G000900, Glyma.17G040700, Glyma.17G214700, Glyma.13G072600, Glyma.01G231900, Glyma.20G189200, Glyma.05G174100, Glyma.08G088000, Glyma.06G085700, Glyma.08G156500,
Glyma.05G065000, Glyma.13G114400, Glyma.18G041800, Glyma.10G055400, Glyma.13G021700, Glyma.19G097200, Glyma.02G163700, Glyma.11G123200, Glyma.07G095400, Glyma.06G288000, Glyma.01G104900, Glyma.15G246100, Glyma.17G025200, Glyma.10G227500, Glyma.06G207200, Glyma.12G068900, Glyma.06G002300, Glyma.10G246100, Glyma.01G196000, Glyma.02G096500, Glyma.06G137100, Glyma.05G173600, Glyma.13G055700, Glyma.01G056600, Glyma.15G152600,
Glyma.19G161400, Glyma.20G048100, Glyma.14G053400, Glyma.03G000900, Glyma.12G092100, Glyma.01G106600, Glyma.16G077500, Glyma.10G297600, Glyma.11G226000, Glyma.07G112000, Glyma.05G231200, Glyma.01G146400, Glyma.10G011900, Glyma.10G072200, Glyma.06G019400, Glyma.06G037800, Glyma.10G175900, Glyma.01G026600, Glyma.09G271700, Glyma.01G049000, Glyma.02G176200, Glyma.19G067700, Glyma.05G068100, Glyma.02G228800, Glyma.01G144300,
Glyma.16G034700, Glyma.20G019600, Glyma.15G144400, Glyma.12G217800, Glyma.06G076800, Glyma.08G057600, Glyma.15G087400, Glyma.15G043900, Glyma.11G008100, Glyma.01G018100, Glyma.03G167000, Glyma.11G102600, Glyma.13G147100, Glyma.14G065100, Glyma.04G168900
